Protein biosynthesis > ribosome biogenesis > small ribosomal subunit (SSU) > SSU proteome > component RPS26
Solanum tuberosum, MapMan bin assignment (PLAZA 5.0)

Identifier: 17.1.3.1.27
Parent bin: Protein biosynthesis > ribosome biogenesis > small ribosomal subunit (SSU) > SSU proteome

Genes assigned to this bin (4):
LOC102580154, LOC102599327, LOC107062361, PGSC0003DMG400024414
